L-phenylalanine degradation in Streptomyces kanamyceticus

Class: Amino-acid degradation. Proteins placed by automatic annotation (unreviewed entries).

Sub-pathway: acetoacetate and fumarate from L-phenylalanine
Step 4 of 6: homogentisate 1,2-dioxygenase (EC 1.13.11.5). Genes: hmgA (CP970_34780, A0A5J6GMQ8)
  homogentisate + O2 = 4-maleylacetoacetate + H(+) [RHEA:15449]

Not placed at a step:
Other members. Genes: fahA (CP970_17815, A0A5J6GSJ3)
